# Viral life cycle - HIV-1 - Yersinia rohdei
KEGG pathway yro03250
Organism: Yersinia rohdei (Prokaryotes > Bacteria > Enterobacteria > Yersinia)
Genes are placed on KEGG's reference pathway by orthology. The organism may not use every step.
Class: Genetic Information Processing > Information processing in viruses

Genes
ppiA (CH64_2376): peptidyl-prolyl cis-trans isomerase A [K03767; EC 5.2.1.8]
